Pathway: Mycolic acid biosynthesis - Roseovarius rhodophyticola
KEGG pathway rrl00074
Organism: Roseovarius rhodophyticola (Prokaryotes > Bacteria > Alphaproteobacteria > Roseovarius)
Derived from the reference map by orthology, which does not show that the pathway is active here.
Only part of this genome's gene assignments is listed here.
Class: Metabolism > Lipid metabolism

[Reactions]
Malonyl-CoA + Acyl-carrier protein => Malonyl-[acyl-carrier protein]. Malonyl-CoA + Acyl-carrier protein <=> CoA + Malonyl-[acyl-carrier protein] (R01626, EC 2.3.1.39). Catalysed by [acyl-carrier-protein] S-malonyltransferase: fabD (RZS32_004185).
Apo-[acyl-carrier protein] => Acyl-carrier protein. CoA + Apo-[acyl-carrier protein] <=> Adenosine 3',5'-bisphosphate + Acyl-carrier protein (R01625, EC 2.7.8.7). Catalysed by holo-[acyl-carrier protein] synthase: acpS (RZS32_010645).
